MapMan bin: Cytoskeleton organisation > nuclear dynamics > nuclear shape determination
Species: Daucus carota
Database: MapMan bin assignment (PLAZA 5.0)
Identifier: 20.4.3
Parent bin: Cytoskeleton organisation > nuclear dynamics
Child terms with annotated genes: Cytoskeleton organisation > nuclear dynamics > nuclear shape determination > lamin-like protein (CRWN) (6); Cytoskeleton organisation > nuclear dynamics > nuclear shape determination > CRWN-interacting protein (KAKU4) (2); Cytoskeleton organisation > nuclear dynamics > nuclear shape determination > regulatory factor (NEAP) (2); Cytoskeleton organisation > nuclear dynamics > nuclear shape determination > regulatory factor (SUN3/4/5) (2)

Cytoskeleton organisation > nuclear dynamics > nuclear shape determination > lamin-like protein (CRWN) (6):
DCAR_007220 DCAR_007520 DCAR_010974 DCAR_021833 DCAR_025832 DCAR_030093

Cytoskeleton organisation > nuclear dynamics > nuclear shape determination > CRWN-interacting protein (KAKU4) (2):
DCAR_000668, DCAR_004570

Cytoskeleton organisation > nuclear dynamics > nuclear shape determination > regulatory factor (NEAP) (2):
DCAR_025305, DCAR_029287

Cytoskeleton organisation > nuclear dynamics > nuclear shape determination > regulatory factor (SUN3/4/5) (2):
- DCAR_030608
- DCAR_003508
